MapMan bin: Amino acid metabolism > degradation > branched-chain amino acid > isovaleryl-CoA-dehydrogenase (IVDH)
Species: Allium sativum
Database: MapMan bin assignment (PLAZA 5.0)
Identifier: 4.2.7.3
Parent bin: Amino acid metabolism > degradation > branched-chain amino acid

Genes assigned to this bin (1):
- Asa4G03660
